Organism: Schrenkiella parvula
Source: MapMan bin assignment (PLAZA 5.0)

Pyruvate decarboxylase (3):
Sp3g07400, Sp6g16910, Sp6g40640

Aldehyde dehydrogenase (2):
Sp1g21180, Sp5g13980

MapMan bin: Carbohydrate metabolism > fermentation > acetic acid biosynthesis
Identifier: 3.11.1
Parent bin: Carbohydrate metabolism > fermentation
Child terms with annotated genes: Carbohydrate metabolism > fermentation > acetic acid biosynthesis > pyruvate decarboxylase (PDC) (3); Carbohydrate metabolism > fermentation > acetic acid biosynthesis > aldehyde dehydrogenase (ALDH2B) (2)
